Protein modification > acetylation > NatC N-terminal acetylase complex > catalytic component NAA30
Davidia involucrata, MapMan bin assignment (PLAZA 5.0)

Identifier: 18.2.3.1
Parent bin: Protein modification > acetylation > NatC N-terminal acetylase complex

Genes assigned to this bin (1):
- Dinv33278
